Pathway: Bacterial secretion system - Thiomicrospira cyclica
KEGG pathway tcy03070
Organism: Thiomicrospira cyclica (Prokaryotes > Bacteria > other Gammaproteobacteria > Thiomicrospira)
Projected from a reference pathway through KEGG orthologs, so not all of it need apply to this organism.
Class: Environmental Information Processing > Membrane transport

Genes:
  Thicy_0348: outer membrane efflux protein [K12340]
  Thicy_0751: type I secretion outer membrane protein, TolC family [K12340]
  Thicy_1403: outer membrane efflux protein [K12340]
  Thicy_1006: general secretion pathway protein
  Thicy_1007: hypothetical protein [K02452]
  Thicy_1004: general secretion pathway protein F [K02455]
  Thicy_1003: general secretion pathway protein G [K02456]
  Thicy_1002: general secretion pathway protein H [K02457]
  Thicy_1001: general secretion pathway protein I [K02458]
  Thicy_1000: general secretion pathway protein J [K02459]
  Thicy_0999: general secretion pathway protein K [K02460]
  Thicy_0998: General secretion pathway L [K02461]
  Thicy_0997: General secretion pathway M protein [K02462]
  Thicy_1005: general secretory pathway protein E [K02454; EC 7.4.2.8]
  Thicy_0987: protein-export membrane protein SecD [K03072]
  Thicy_0986: protein-export membrane protein SecF [K03074]
  Thicy_0109: preprotein translocase, SecE subunit [K03073]
  Thicy_0636: preprotein translocase, SecG subunit [K03075]
  Thicy_0142: preprotein translocase, SecY subunit [K03076]
  Thicy_0988: preprotein translocase, YajC subunit [K03210]
  Thicy_1643: Membrane protein oxaA [K03217]
  Thicy_0205: Protein translocase subunit secA [K03070; EC 7.4.2.8]
  Thicy_0353: SecA DEAD domain protein [K03070; EC 7.4.2.8]
  Thicy_0268: signal recognition particle-docking protein FtsY [K03110]
  Thicy_0258: Protein-export protein secB [K03071]
  Thicy_0489: signal recognition particle protein [K03106; EC 3.6.5.4]
  Thicy_1542: Sec-independent protein translocase protein tatA/E-like protein [K03116]
  Thicy_1543: Sec-independent protein translocase protein tatB-like protein [K03117]
  Thicy_1544: Sec-independent protein translocase, TatC subunit [K03118]
